L-methionine biosynthesis via de novo pathway in Basidiobolus meristosporus CBS 931.73

Class: Amino-acid biosynthesis. Proteins placed by automatic annotation (unreviewed entries).

Sub-pathway: L-homoserine from L-aspartate
Step 3 of 3: homoserine dehydrogenase (EC 1.1.1.3). Genes: K493DRAFT_311140 (A0A1Y1Z426)
  L-homoserine + NADP(+) = L-aspartate 4-semialdehyde + NADPH + H(+) [RHEA:15761]

Sub-pathway: L-methionine from L-homocysteine (MetH route)
Step 1 of 1: methionine synthase (EC 2.1.1.13). Genes: K493DRAFT_405984 (A0A1Y1YQ84), K493DRAFT_387553 (A0A1Y1YVE3)
  (6S)-5-methyl-5,6,7,8-tetrahydrofolate + L-homocysteine = (6S)-5,6,7,8-tetrahydrofolate + L-methionine [RHEA:11172]

Not placed at a step:
Other members. Genes: K493DRAFT_255910 (A0A1Y1YSS2), K493DRAFT_255906 (A0A1Y1YTL5)
